Organism: Rhodovulum imhoffii. Proteins placed by automatic annotation (unreviewed entries).

Sub-pathway: N(2)-acetyl-L-ornithine from L-glutamate
Step 1 of 4: amino-acid N-acetyltransferase (EC 2.3.1.1); glutamate N-acetyltransferase (EC 2.3.1.35). Genes: argJ (C8N32_12223, A0A2T5BP69)
  L-glutamate + acetyl-CoA = N-acetyl-L-glutamate + CoA + H(+) [RHEA:24292]
  N(2)-acetyl-L-ornithine + L-glutamate = N-acetyl-L-glutamate + L-ornithine [RHEA:15349]
Step 2 of 4: acetylglutamate kinase (EC 2.7.2.8). Genes: argB (C8N32_1082, A0A2T5BRX1)
  N-acetyl-L-glutamate + ATP = N-acetyl-L-glutamyl 5-phosphate + ADP [RHEA:14629]
Step 3 of 4: N-acetyl-gamma-glutamyl-phosphate reductase (EC 1.2.1.38). Genes: argC (C8N32_11312, A0A2T5BQJ7)
  N-acetyl-L-glutamate 5-semialdehyde + phosphate + NADP(+) = N-acetyl-L-glutamyl 5-phosphate + NADPH + H(+) [RHEA:21588]
Step 4 of 4: acetylornithine transaminase (EC 2.6.1.11). Genes: argD (C8N32_106100, A0A2T5BT07)
  N(2)-acetyl-L-ornithine + 2-oxoglutarate = N-acetyl-L-glutamate 5-semialdehyde + L-glutamate [RHEA:18049]

Sub-pathway: carbamoyl phosphate from bicarbonate
Step 1 of 1: carbamoyl-phosphate synthase (glutamine-hydrolyzing) (EC 6.3.5.5). Genes: carA (C8N32_1125, A0A2T5BQK8)
  hydrogencarbonate + L-glutamine + 2 ATP + H2O = carbamoyl phosphate + L-glutamate + 2 ADP + phosphate + 2 H(+) [RHEA:18633]
  L-glutamine + H2O = L-glutamate + NH4(+) [RHEA:15889]
Step 1 of 1: carbamoyl-phosphate synthase (glutamine-hydrolyzing) (EC 6.3.5.5); carbamoyl-phosphate synthase (ammonia) (EC 6.3.4.16). Genes: carB (C8N32_106119, A0A2T5BT22)
  hydrogencarbonate + L-glutamine + 2 ATP + H2O = carbamoyl phosphate + L-glutamate + 2 ADP + phosphate + 2 H(+) [RHEA:18633]
  hydrogencarbonate + NH4(+) + 2 ATP = carbamoyl phosphate + 2 ADP + phosphate + 2 H(+) [RHEA:18029]

Sub-pathway: L-arginine from L-ornithine and carbamoyl phosphate
Step 2 of 3: argininosuccinate synthase (EC 6.3.4.5). Genes: argG (C8N32_10928, A0A2T5BRR0)
  L-citrulline + L-aspartate + ATP = 2-(N(omega)-L-arginino)succinate + AMP + diphosphate + H(+) [RHEA:10932]
Step 3 of 3: argininosuccinate lyase (EC 4.3.2.1). Genes: argH (C8N32_10362, A0A2T5BUN0)
  2-(N(omega)-L-arginino)succinate = fumarate + L-arginine [RHEA:24020]

Pathway: L-arginine biosynthesis (amino-acid biosynthesis) in Rhodovulum imhoffii.
